Organism: Stegodyphus mimosarum. Proteins placed by automatic annotation (unreviewed entries).

Sub-pathway: alpha-D-mannose 1-phosphate from D-fructose 6-phosphate
Step 1 of 2: mannose-6-phosphate isomerase (EC 5.3.1.8). Genes: X975_15710 (A0A087USW1)
  D-mannose 6-phosphate = D-fructose 6-phosphate [RHEA:12356]
Step 2 of 2: phosphomannomutase (EC 5.4.2.8). Genes: X975_14675 (A0A087UM49)
  alpha-D-mannose 1-phosphate = D-mannose 6-phosphate [RHEA:11140]

Not placed at a step:
Other members. Genes: X975_10531 (A0A087TY52)

Pathway: GDP-alpha-D-mannose biosynthesis (nucleotide-sugar biosynthesis) in Stegodyphus mimosarum.
